Peptidoglycan degradation in Escherichia coli O139:H28 str. E24377A

Class: Cell wall degradation. Proteins placed by automatic annotation (unreviewed entries).

Member. Genes: mpaA (EcE24377A_1536, A7ZLF5)
  L-alanyl-gamma-D-glutamyl-meso-2,6-diaminopimelate + H2O = L-alanyl-D-glutamate + meso-2,6-diaminopimelate [RHEA:28398]
